Organism: Halobaculum gomorrense. Proteins placed by automatic annotation (unreviewed entries).

Sub-pathway: L-homocysteine from S-adenosyl-L-homocysteine
Step 1 of 1: adenosylhomocysteinase (EC 3.13.2.1). Genes: ahcY (SAMN05443636_1737, A0A1M5Q501)
  S-adenosyl-L-homocysteine + H2O = L-homocysteine + adenosine [RHEA:21708]

Pathway: L-homocysteine biosynthesis (amino-acid biosynthesis) in Halobaculum gomorrense.
